CDP-diacylglycerol biosynthesis in Cereibacter sphaeroides 2.4.1

Class: Phospholipid metabolism. Proteins placed by automatic annotation (unreviewed entries).

Sub-pathway: CDP-diacylglycerol from sn-glycerol 3-phosphate
Step 3 of 3: phosphatidate cytidylyltransferase (EC 2.7.7.41). Genes: cdsA (RSP_2708, Q3J2X2)
  a 1,2-diacyl-sn-glycero-3-phosphate + CTP + H(+) = a CDP-1,2-diacyl-sn-glycerol + diphosphate [RHEA:16229]
